# Cell wall organisation > cellulose > cellulose-hemicellulose network assembly > regulatory protein (COB)

Organism: Oryza sativa ssp. japonica
Source: MapMan bin assignment (PLAZA 5.0)

Genes assigned to this bin (10):
LOC4333114 LOC4333115 LOC4334147 LOC4336536 LOC4338658 LOC4341879 LOC4343844 LOC4343845 LOC4344368 LOC4349011

Identifier: 21.1.2.2
Parent bin: Cell wall organisation > cellulose > cellulose-hemicellulose network assembly
